IMP biosynthesis via de novo pathway in Mycetocola lacteus

Class: Purine metabolism. Proteins placed by automatic annotation (unreviewed entries).

Sub-pathway: IMP from 5-formamido-1-(5-phospho-D-ribosyl)imidazole-4-carboxamide
Step 1 of 1: IMP cyclohydrolase (EC 3.5.4.10); phosphoribosylaminoimidazolecarboxamide formyltransferase (EC 2.1.2.3). Genes: purH (D9V34_02965, A0A3L7ATM8)
  IMP + H2O = 5-formamido-1-(5-phospho-D-ribosyl)imidazole-4-carboxamide [RHEA:18445]
  (6R)-10-formyltetrahydrofolate + 5-amino-1-(5-phospho-beta-D-ribosyl)imidazole-4-carboxamide = 5-formamido-1-(5-phospho-D-ribosyl)imidazole-4-carboxamide + (6S)-5,6,7,8-tetrahydrofolate [RHEA:22192]

Sub-pathway: N(1)-(5-phospho-D-ribosyl)glycinamide from 5-phospho-alpha-D-ribose 1-diphosphate
Step 1 of 2: amidophosphoribosyltransferase (EC 2.4.2.14). Genes: purF (D9V34_04045, A0A3L7AWS7)
  5-phospho-beta-D-ribosylamine + L-glutamate + diphosphate = 5-phospho-alpha-D-ribose 1-diphosphate + L-glutamine + H2O [RHEA:14905]
Step 2 of 2: phosphoribosylamine--glycine ligase (EC 6.3.4.13). Genes: purD (D9V34_04100, A0A3L7AWR6)
  5-phospho-beta-D-ribosylamine + glycine + ATP = N(1)-(5-phospho-beta-D-ribosyl)glycinamide + ADP + phosphate + H(+) [RHEA:17453]

Sub-pathway: N(2)-formyl-N(1)-(5-phospho-D-ribosyl)glycinamide from N(1)-(5-phospho-D-ribosyl)glycinamide (10-formyl THF route)
Step 1 of 1: phosphoribosylglycinamide formyltransferase 1 (EC 2.1.2.2). Genes: purN (D9V34_02970, A0A3L7ATJ1)
  N(1)-(5-phospho-beta-D-ribosyl)glycinamide + (6R)-10-formyltetrahydrofolate = N(2)-formyl-N(1)-(5-phospho-beta-D-ribosyl)glycinamide + (6S)-5,6,7,8-tetrahydrofolate + H(+) [RHEA:15053]

Sub-pathway: 5-amino-1-(5-phospho-D-ribosyl)imidazole from N(2)-formyl-N(1)-(5-phospho-D-ribosyl)glycinamide
Step 1 of 2: phosphoribosylformylglycinamidine synthase (EC 6.3.5.3). Genes: purS (D9V34_04235, A0A3L7AVP6), purL (D9V34_04265, A0A3L7AWU4)
  N(2)-formyl-N(1)-(5-phospho-beta-D-ribosyl)glycinamide + L-glutamine + ATP + H2O = 2-formamido-N(1)-(5-O-phospho-beta-D-ribosyl)acetamidine + L-glutamate + ADP + phosphate + H(+) [RHEA:17129]
Step 1 of 2: phosphoribosylformylglycinamidine synthase (EC 6.3.5.3); glutaminase (EC 3.5.1.2). Genes: purQ (D9V34_04240, A0A3L7AUF8)
  N(2)-formyl-N(1)-(5-phospho-beta-D-ribosyl)glycinamide + L-glutamine + ATP + H2O = 2-formamido-N(1)-(5-O-phospho-beta-D-ribosyl)acetamidine + L-glutamate + ADP + phosphate + H(+) [RHEA:17129]
  L-glutamine + H2O = L-glutamate + NH4(+) [RHEA:15889]
Step 2 of 2: phosphoribosylformylglycinamidine cyclo-ligase (EC 6.3.3.1). Genes: purM (D9V34_04050, A0A3L7AWQ2)
  2-formamido-N(1)-(5-O-phospho-beta-D-ribosyl)acetamidine + ATP = 5-amino-1-(5-phospho-beta-D-ribosyl)imidazole + ADP + phosphate + H(+) [RHEA:23032]

Sub-pathway: 5-amino-1-(5-phospho-D-ribosyl)imidazole-4-carboxylate from 5-amino-1-(5-phospho-D-ribosyl)imidazole (N5-CAIR route)
Step 1 of 2: 5-(carboxyamino)imidazole ribonucleotide synthase (EC 6.3.4.18). Genes: purK (D9V34_14895, A0A3L7AH79)
  5-amino-1-(5-phospho-beta-D-ribosyl)imidazole + hydrogencarbonate + ATP = 5-carboxyamino-1-(5-phospho-D-ribosyl)imidazole + ADP + phosphate + 2 H(+) [RHEA:19317]
Step 2 of 2: 5-(carboxyamino)imidazole ribonucleotide mutase (EC 5.4.99.18). Genes: purE (D9V34_14890, A0A3L7AKD1)
  5-carboxyamino-1-(5-phospho-D-ribosyl)imidazole + H(+) = 5-amino-1-(5-phospho-D-ribosyl)imidazole-4-carboxylate [RHEA:13193]

Sub-pathway: 5-amino-1-(5-phospho-D-ribosyl)imidazole-4-carboxamide from 5-amino-1-(5-phospho-D-ribosyl)imidazole-4-carboxylate
Step 1 of 2: phosphoribosylaminoimidazolesuccinocarboxamide synthase (EC 6.3.2.6). Genes: purC (D9V34_04220, A0A3L7AU26)
  5-amino-1-(5-phospho-D-ribosyl)imidazole-4-carboxylate + L-aspartate + ATP = (2S)-2-[5-amino-1-(5-phospho-beta-D-ribosyl)imidazole-4-carboxamido]succinate + ADP + phosphate + 2 H(+) [RHEA:22628]
Step 2 of 2: adenylosuccinate lyase (EC 4.3.2.2). Genes: D9V34_05130 (A0A3L7AX77)
  N(6)-(1,2-dicarboxyethyl)-AMP = fumarate + AMP [RHEA:16853]
  (2S)-2-[5-amino-1-(5-phospho-beta-D-ribosyl)imidazole-4-carboxamido]succinate = 5-amino-1-(5-phospho-beta-D-ribosyl)imidazole-4-carboxamide + fumarate [RHEA:23920]

Sub-pathway: formate from 10-formyl-5,6,7,8-tetrahydrofolate
Step 1 of 1: formyltetrahydrofolate deformylase (EC 3.5.1.10). Genes: purU (D9V34_02850, A0A3L7AUC2)
  (6R)-10-formyltetrahydrofolate + H2O = (6S)-5,6,7,8-tetrahydrofolate + formate + H(+) [RHEA:19833]
